Organism: Cryobacterium ruanii. Proteins placed by automatic annotation (unreviewed entries).

Sub-pathway: UMP from uracil
Step 1 of 1: uracil phosphoribosyltransferase (EC 2.4.2.9). Genes: upp (E3T47_07480, A0A4R9AMU7)
  UMP + diphosphate = 5-phospho-alpha-D-ribose 1-diphosphate + uracil [RHEA:13017]

Pathway: UMP biosynthesis via salvage pathway (pyrimidine metabolism) in Cryobacterium ruanii.
